Thiamine diphosphate biosynthesis in Geodermatophilus africanus

Class: Cofactor biosynthesis. Proteins placed by automatic annotation (unreviewed entries).

Sub-pathway: 4-amino-2-methyl-5-diphosphomethylpyrimidine from 5-amino-1-(5-phospho-D-ribosyl)imidazole
Step 2 of 3: hydroxymethylpyrimidine kinase (EC 2.7.1.49); phosphooxymethylpyrimidine kinase (EC 2.7.4.7). Genes: SAMN05660209_04257 (A0A1H3PB13)
  4-amino-5-hydroxymethyl-2-methylpyrimidine + ATP = 4-amino-2-methyl-5-(phosphooxymethyl)pyrimidine + ADP + H(+) [RHEA:23096]
  4-amino-2-methyl-5-(phosphooxymethyl)pyrimidine + ATP = 4-amino-2-methyl-5-(diphosphooxymethyl)pyrimidine + ADP [RHEA:19893]

Sub-pathway: 4-methyl-5-(2-phosphoethyl)-thiazole from 5-(2-hydroxyethyl)-4-methylthiazole
Step 1 of 1: hydroxyethylthiazole kinase (EC 2.7.1.50). Genes: thiM (SAMN05660209_04259, A0A1H3PAT4)
  5-(2-hydroxyethyl)-4-methylthiazole + ATP = 4-methyl-5-(2-phosphooxyethyl)-thiazole + ADP + H(+) [RHEA:24212]

Sub-pathway: thiamine phosphate from 4-amino-2-methyl-5-diphosphomethylpyrimidine and 4-methyl-5-(2-phosphoethyl)-thiazole
Step 1 of 1: thiamine phosphate synthase (EC 2.5.1.3). Genes: thiE (SAMN05660209_04258, A0A1H3PAB6)
  2-(2-carboxy-4-methylthiazol-5-yl)ethyl phosphate + 4-amino-2-methyl-5-(diphosphooxymethyl)pyrimidine + 2 H(+) = thiamine phosphate + CO2 + diphosphate [RHEA:47848]
  4-methyl-5-(2-phosphooxyethyl)-thiazole + 4-amino-2-methyl-5-(diphosphooxymethyl)pyrimidine + H(+) = thiamine phosphate + diphosphate [RHEA:22328]
  2-[(2R,5Z)-2-carboxy-4-methylthiazol-5(2H)-ylidene]ethyl phosphate + 4-amino-2-methyl-5-(diphosphooxymethyl)pyrimidine + 2 H(+) = thiamine phosphate + CO2 + diphosphate [RHEA:47844]

Sub-pathway: thiamine diphosphate from thiamine phosphate
Step 1 of 1: thiamine-phosphate kinase (EC 2.7.4.16). Genes: thiL (SAMN05660209_01477, A0A1H3F4V7)
  thiamine phosphate + ATP = thiamine diphosphate + ADP [RHEA:15913]

Not placed at a step:
Member: glycine oxidase (EC 1.4.3.19). Genes: SAMN05660209_03154 (A0A1H3KV44)
  glycine + O2 + H2O = glyoxylate + H2O2 + NH4(+) [RHEA:11532]
Member: thiazole synthase (EC 2.8.1.10). Genes: thiG (SAMN05660209_03156, A0A1H3KVR1)
  [ThiS sulfur-carrier protein]-C-terminal-Gly-aminoethanethioate + 2-iminoacetate + 1-deoxy-D-xylulose 5-phosphate = [ThiS sulfur-carrier protein]-C-terminal Gly-Gly + 2-[(2R,5Z)-2-carboxy-4-methylthiazol-5(2H)-ylidene]ethyl phosphate + 2 H2O + H(+) [RHEA:26297]
Member: aminopyrimidine aminohydrolase (EC 3.5.99.2). Genes: SAMN05660209_03151 (A0A1H3KWF8)
  4-amino-5-aminomethyl-2-methylpyrimidine + H2O = 4-amino-5-hydroxymethyl-2-methylpyrimidine + NH4(+) [RHEA:31799]
  thiamine + H2O = 5-(2-hydroxyethyl)-4-methylthiazole + 4-amino-5-hydroxymethyl-2-methylpyrimidine + H(+) [RHEA:17509]
